Pyrimidine degradation in Phyllobacterium zundukense Tri-48 RCAM 03910

Genome GCF_002764115.1 (Alphaproteobacteria); 6 of 7 orthologous groups present.

- SsuD, Pyrimidine monooxygenase RutA (COG2141; EC 1.14.99.46): BLM14_RS00220 (WP_099997567.1, 387 aa), BLM14_RS06540 (WP_099998640.1, 354 aa), BLM14_RS14675 (WP_100000076.1, 339 aa), BLM14_RS17745 (WP_100000599.1, 441 aa), BLM14_RS17750 (WP_237143399.1, 354 aa), BLM14_RS25210 (WP_100002781.1, 348 aa), BLM14_RS25275 (WP_100002803.1, 451 aa), BLM14_RS26540 (WP_100003075.1, 331 aa), BLM14_RS26575 (WP_100003081.1, 453 aa), BLM14_RS26580 (WP_100003082.1, 441 aa), BLM14_RS26635 (WP_100003091.1, 334 aa), BLM14_RS26640 (WP_100003092.1, 451 aa), BLM14_RS27070 (WP_100003163.1, 367 aa), BLM14_RS27110 (WP_100003171.1, 391 aa), BLM14_RS28415 (WP_100003386.1, 391 aa)
- PncA, Ureidoacrylate amidohydrolase (COG1335; EC 3.5.1.110): BLM14_RS04620 (WP_099998307.1, 199 aa), BLM14_RS10010 (WP_237143326.1, 211 aa), BLM14_RS13680 (WP_099999860.1, 215 aa), BLM14_RS13745 (WP_099999870.1, 197 aa), BLM14_RS17300 (WP_100000526.1, 183 aa), BLM14_RS20440 (WP_100001741.1, 217 aa), BLM14_RS27705 (WP_100003262.1, 222 aa), BLM14_RS28090 (WP_100003324.1, 329 aa)
- RidA, Enamine deaminase RidA (COG0251; EC 3.5.99.10): BLM14_RS01580 (WP_099997795.1, 128 aa), BLM14_RS05260 (WP_099998419.1, 114 aa), BLM14_RS08305 (WP_099998941.1, 154 aa), BLM14_RS08620 (WP_099998994.1, 128 aa), BLM14_RS13765 (WP_099999873.1, 162 aa), BLM14_RS20975 (WP_100001830.1, 131 aa), BLM14_RS28110 (WP_100003328.1, 155 aa), BLM14_RS28240 (WP_100003352.1, 127 aa), BLM14_RS28750 (WP_204252064.1, 122 aa), BLM14_RS30800 (WP_204252065.1, 165 aa)
- NfnB, Malonic semialdehyde reductase (COG0778; EC 1.1.1.298): BLM14_RS04730 (WP_099998324.1, 250 aa), BLM14_RS06935 (WP_100001079.1, 221 aa), BLM14_RS07920 (WP_100001095.1, 197 aa), BLM14_RS25250 (WP_100002796.1, 289 aa)
- YdfG, 3-hydroxy acid dehydrogenase (COG4221; 1.1.1.298;EC 1.1.1.381): BLM14_RS03610 (WP_099998128.1, 243 aa), BLM14_RS03620 (WP_162293183.1, 249 aa), BLM14_RS10715 (WP_100001201.1, 284 aa), BLM14_RS18360 (WP_204252032.1, 300 aa), BLM14_RS21245 (WP_100001868.1, 242 aa), BLM14_RS22060 (WP_100001995.1, 246 aa), BLM14_RS23375 (WP_100002270.1, 259 aa)
- RutF, NADH-flavin reductase (COG1853; EC 1.5.1.42): BLM14_RS06740 (WP_100001070.1, 151 aa), BLM14_RS07925 (WP_099998874.1, 204 aa), BLM14_RS08985 (WP_099999052.1, 180 aa), BLM14_RS25205 (WP_100002779.1, 309 aa), BLM14_RS27765 (WP_207795630.1, 182 aa)
Not found in this genome: UraA (COG2233)
